RNA processing > organelle machinery > pre-RNA splicing > mitochondrial RNA splicing > CFM-type splicing factor families > splicing factor (CFM6/7)
Solanum lycopersicum, MapMan bin assignment (MapMan store resource 539)

Identifier: 16.6.1.2.20.2
Parent bin: RNA processing > organelle machinery > pre-RNA splicing > mitochondrial RNA splicing > CFM-type splicing factor families

Genes assigned to this bin (3):
- LOC101254025 (uncharacterized CRM domain-containing protein At3g25440, chloroplastic)
- LOC101258700 (uncharacterized CRM domain-containing protein At3g25440, chloroplastic)
- LOC101260904 (uncharacterized CRM domain-containing protein At3g25440, chloroplastic)
